Carnitine biosynthesis in Mesorhizobium australicum WSM2073

Class: Amine and polyamine biosynthesis. Proteins placed by automatic annotation (unreviewed entries).

Other members. Genes: Mesau_03502 (L0KMI0)
